O-Antigen nucleotide sugar biosynthesis - Mesorhizobium australicum
KEGG pathway mam00541
Organism: Mesorhizobium australicum (Prokaryotes > Bacteria > Alphaproteobacteria > Mesorhizobium)
Projected from a reference pathway through KEGG orthologs, so not all of it need apply to this organism.
Only part of this genome's gene assignments is listed here.
Class: Metabolism > Glycan biosynthesis and metabolism

## ADP-LDmanHep biosynthesis, sedoheptulose-7P => ADP-LDmanHep (module M00064, complete in this genome)
1. Sedoheptulose 7-phosphate <=> D-glycero-beta-D-manno-Heptose 7-phosphate (R05645, EC 5.3.1.28). Catalysed by D-sedoheptulose 7-phosphate isomerase: Mesau_02277.
2. D-glycero-beta-D-manno-Heptose 7-phosphate => D-glycero-beta-D-manno-Heptose 1,7-bisphosphate. ATP + D-glycero-beta-D-manno-Heptose 7-phosphate <=> ADP + D-glycero-beta-D-manno-Heptose 1,7-bisphosphate (R05646, EC 2.7.1.167). Catalysed by D-beta-D-heptose 7-phosphate kinase / D-beta-D-heptose 1-phosphate adenosyltransferase: Mesau_02276.
3. D-glycero-beta-D-manno-Heptose 1,7-bisphosphate => D-glycero-beta-D-manno-Heptose 1-phosphate. D-glycero-beta-D-manno-Heptose 1,7-bisphosphate + H2O <=> D-glycero-beta-D-manno-Heptose 1-phosphate + Orthophosphate (R05647, EC 3.1.3.82). Catalysed by D-glycero-D-manno-heptose 1,7-bisphosphate phosphatase: Mesau_02278.
4. D-glycero-beta-D-manno-Heptose 1-phosphate => ADP-D-glycero-beta-D-manno-heptose. ATP + D-glycero-beta-D-manno-Heptose 1-phosphate <=> Diphosphate + ADP-D-glycero-beta-D-manno-heptose (R05644, EC 2.7.7.70). Catalysed by D-beta-D-heptose 7-phosphate kinase / D-beta-D-heptose 1-phosphate adenosyltransferase: Mesau_02276.
5. ADP-D-glycero-beta-D-manno-heptose <=> ADP-L-glycero-beta-D-manno-heptose (R05176, EC 5.1.3.20). Catalysed by ADP-L-glycero-D-manno-heptose 6-epimerase: Mesau_02272.

## dTDP-L-Rha biosynthesis, Glc-1P => dTDP-L-Rha (module M00793, complete in this genome)
1. D-Glucose 1-phosphate => dTDP-glucose. dTTP + D-Glucose 1-phosphate <=> Diphosphate + dTDP-glucose (R02328, EC 2.7.7.24). Catalysed by glucose-1-phosphate thymidylyltransferase: Mesau_05039, Mesau_05478.
2. dTDP-glucose => dTDP-4-oxo-6-deoxy-D-glucose. dTDP-glucose <=> dTDP-4-oxo-6-deoxy-D-glucose + H2O (R06513, EC 4.2.1.46). Catalysed by dTDP-glucose 4,6-dehydratase: Mesau_03625, Mesau_05037.
3. dTDP-4-oxo-6-deoxy-D-glucose <=> dTDP-4-dehydro-beta-L-rhamnose (R06514, EC 5.1.3.13). Catalysed by dTDP-4-dehydrorhamnose 3,5-epimerase: Mesau_04519, Mesau_05038.
4. dTDP-4-dehydro-beta-L-rhamnose => dTDP-L-rhamnose. dTDP-L-rhamnose + NADP+ <=> dTDP-4-dehydro-beta-L-rhamnose + NADPH + H+ (R02777, EC 1.1.1.133). Catalysed by dTDP-4-dehydrorhamnose reductase: Mesau_02746, Mesau_05036.

## GDP-D-Rha biosynthesis, GDP-Man => GDP-D-Rha (module M01018, complete in this genome)
1. GDP-mannose => GDP-4-dehydro-6-deoxy-D-mannose. GDP-mannose <=> GDP-4-dehydro-6-deoxy-D-mannose + H2O (R00888, EC 4.2.1.47). Catalysed by GDPmannose 4,6-dehydratase: Mesau_05023.
2. GDP-4-dehydro-6-deoxy-D-mannose => GDP-6-deoxy-D-mannose. GDP-6-deoxy-D-mannose + NAD+ <=> GDP-4-dehydro-6-deoxy-D-mannose + NADH + H+ (R03397, EC 1.1.1.281). Catalysed by GDP-4-dehydro-6-deoxy-D-mannose reductase: Mesau_05024. Alternatively: GDP-6-deoxy-D-mannose + NADP+ <=> GDP-4-dehydro-6-deoxy-D-mannose + NADPH + H+ (R03399, EC 1.1.1.281). Catalysed by GDP-4-dehydro-6-deoxy-D-mannose reductase: Mesau_05024.

## CMP-KDO biosynthesis, ribulose-5P => CMP-KDO (module M00063, partly present)
1. D-Ribulose 5-phosphate <=> D-Arabinose 5-phosphate. D-Arabinose 5-phosphate <=> D-Ribulose 5-phosphate (R01530, EC 5.3.1.13). Catalysed by arabinose-5-phosphate isomerase: Mesau_01942.
2. D-Arabinose 5-phosphate => 3-Deoxy-D-manno-octulosonate 8-phosphate. 3-Deoxy-D-manno-octulosonate 8-phosphate + Orthophosphate <=> Phosphoenolpyruvate + D-Arabinose 5-phosphate + H2O (R03254, EC 2.5.1.55). Catalysed by 2-dehydro-3-deoxyphosphooctonate aldolase (KDO 8-P synthase): Mesau_04186.
3. 3-Deoxy-D-manno-octulosonate 8-phosphate => 3-Deoxy-D-manno-octulosonate. Reaction R03350.
4. 3-Deoxy-D-manno-octulosonate => CMP-3-deoxy-D-manno-octulosonate. CTP + 3-Deoxy-D-manno-octulosonate <=> Diphosphate + CMP-3-deoxy-D-manno-octulosonate (R03351, EC 2.7.7.38). Catalysed by 3-deoxy-manno-octulosonate cytidylyltransferase (CMP-KDO synthetase): Mesau_00066.

## GDP-DDmanHep biosynthesis, sedoheptulose-7P => GDP-DDmanHep (module M01028, partly present)
1. Sedoheptulose 7-phosphate <=> D-glycero-alpha-D-manno-Heptose 7-phosphate (R09769, EC 5.3.1.28). Catalysed by D-sedoheptulose 7-phosphate isomerase: Mesau_02277.
2. D-glycero-alpha-D-manno-Heptose 7-phosphate => D-glycero-alpha-D-manno-Heptose 1,7-bisphosphate. Reaction R09770.
3. D-glycero-alpha-D-manno-Heptose 1,7-bisphosphate => D-glycero-alpha-D-manno-Heptose 1-phosphate. D-glycero-alpha-D-manno-Heptose 1,7-bisphosphate + H2O <=> D-glycero-alpha-D-manno-Heptose 1-phosphate + Orthophosphate (R09771, EC 3.1.3.83). Catalysed by D-glycero-D-manno-heptose 1,7-bisphosphate phosphatase: Mesau_02278.
4. D-glycero-alpha-D-manno-Heptose 1-phosphate => GDP-D-glycero-alpha-D-manno-heptose. Reaction R09772.

## UDP-GalNAcA biosynthesis, UDP-GlcNAc => UDP-GalNAcA (module M01036, partly present)
1. UDP-N-acetyl-alpha-D-glucosamine => UDP-N-acetyl-2-amino-2-deoxy-D-glucuronate. UDP-N-acetyl-alpha-D-glucosamine + 2 NAD+ + H2O <=> UDP-N-acetyl-2-amino-2-deoxy-D-glucuronate + 2 NADH + 2 H+ (R00421, EC 1.1.1.136). Catalysed by UDP-N-acetyl-D-glucosamine/UDP-N-acetyl-D-galactosamine dehydrogenase: Mesau_02813, Mesau_05056.
2. UDP-N-acetyl-2-amino-2-deoxy-D-glucuronate <=> UDP-N-acetyl-D-galactosaminuronic acid. Reaction R08706.
3. From the substrate of step 1: UDP-N-acetyl-alpha-D-glucosamine => UDP-N-acetyl-D-galactosamine. Reaction R00418.
4. UDP-N-acetyl-D-galactosamine => UDP-N-acetyl-D-galactosaminuronic acid. UDP-N-acetyl-D-galactosamine + 2 NAD+ + H2O <=> UDP-N-acetyl-D-galactosaminuronic acid + 2 NADH + 2 H+ (R06894, EC 1.1.1.-). Catalysed by UDP-N-acetyl-D-glucosamine/UDP-N-acetyl-D-galactosamine dehydrogenase: Mesau_02813, Mesau_05056.

## Further reactions
* UDP-glucose => UDP-glucuronate. UDP-glucose + H2O + 2 NAD+ <=> UDP-glucuronate + 2 NADH + 2 H+ (R00286, EC 1.1.1.22). Catalysed by UDPglucose 6-dehydrogenase: Mesau_00241.
* CDP-3,6-dideoxy-D-glucose <=> CDP-3,6-dideoxy-D-mannose (R04266, EC 5.1.3.10). Catalysed by CDP-paratose 2-epimerase: Mesau_05466.
* UDP-2-acetamido-2-deoxy-alpha-D-ribo-hex-3-uluronate => UDP-2-acetamido-3-amino-2,3-dideoxy-alpha-D-glucuronate. UDP-2-acetamido-2-deoxy-alpha-D-ribo-hex-3-uluronate + L-Glutamate <=> UDP-2-acetamido-3-amino-2,3-dideoxy-alpha-D-glucuronate + 2-Oxoglutarate (R10141, EC 2.6.1.98). Catalysed by UDP-2-acetamido-2-deoxy-ribo-hexuluronate aminotransferase: Mesau_05011.
* D-Mannose 1-phosphate <=> GDP-mannose. GTP + D-Mannose 1-phosphate <=> Diphosphate + GDP-mannose (R00885, EC 2.7.7.13). Catalysed by mannose-1-phosphate guanylyltransferase / mannose-6-phosphate isomerase: Mesau_05022.
* D-Glucose 1-phosphate <=> UDP-glucose. UTP + D-Glucose 1-phosphate <=> Diphosphate + UDP-glucose (R00289, EC 2.7.7.9). Catalysed by UTP--glucose-1-phosphate uridylyltransferase: Mesau_00231, Mesau_01940.
* N-Acetyl-alpha-D-glucosamine 1-phosphate => UDP-N-acetyl-alpha-D-glucosamine. UTP + N-Acetyl-alpha-D-glucosamine 1-phosphate <=> Diphosphate + UDP-N-acetyl-alpha-D-glucosamine (R00416, EC 2.7.7.23). Catalysed by bifunctional UDP-N-acetylglucosamine pyrophosphorylase / glucosamine-1-phosphate N-acetyltransferase: Mesau_03874.

## Modules complete in this genome
* ADP-LDmanHep biosynthesis, sedoheptulose-7P => ADP-LDmanHep (M00064)
* dTDP-L-Rha biosynthesis, Glc-1P => dTDP-L-Rha (M00793)
* GDP-D-Rha biosynthesis, GDP-Man => GDP-D-Rha (M01018)
